L-leucine biosynthesis in Mangrovimicrobium sediminis

Class: Amino-acid biosynthesis. Proteins placed by automatic annotation (unreviewed entries).

Sub-pathway: L-leucine from 3-methyl-2-oxobutanoate
Step 2 of 4: 3-isopropylmalate dehydratase (EC 4.2.1.33). Genes: leuC (E4634_19225, A0A4Z0LVH5), leuD (E4634_19220, A0A4Z0LVP5)
  (2R,3S)-3-isopropylmalate = (2S)-2-isopropylmalate [RHEA:32287]
Step 3 of 4: 3-isopropylmalate dehydrogenase (EC 1.1.1.85). Genes: leuB (E4634_19215, A0A4Z0LVU1)
  (2R,3S)-3-isopropylmalate + NAD(+) = 4-methyl-2-oxopentanoate + CO2 + NADH [RHEA:32271]
Step 4 of 4: branched-chain-amino-acid transaminase (EC 2.6.1.42). Genes: E4634_02760 (A0A4Z0M8U6)
  L-leucine + 2-oxoglutarate = 4-methyl-2-oxopentanoate + L-glutamate [RHEA:18321]
  L-valine + 2-oxoglutarate = 3-methyl-2-oxobutanoate + L-glutamate [RHEA:24813]
  L-isoleucine + 2-oxoglutarate = (S)-3-methyl-2-oxopentanoate + L-glutamate [RHEA:24801]
